One subsystem of 2692236.3 (emmamglass/ProbioticsAndWomensHealth), a genome-scale metabolic model of Thalassovita mangrovi: 26 reactions and 44 genes.
The model file names no subsystems; reactions are grouped by the subsystem or pathway that their identifiers have in BiGG, VMH, KEGG or MetaCyc, so a group may be only a fragment of its pathway.
Identifiers like tgl:HFZ77_11915 are KEGG genes, often of other species, which seem to stand in for this genome's matching genes.

reaction | equation | compartment | EC | gene rule | PMID
4-Carboxymuconolactone carboxy-lyase | 4-Carboxymuconolactone + H+ → 3-oxoadipate-enol-lactone + CO2 | cytosol | 4.1.1.44 | tgl:HFZ77_11915 or tgl:HFZ77_04720 or cuh:BJN34_06445 or don:BSK21_15695 | -
4-Carboxymethylbut-3-en-4-olide enol-lactonohydrolase | 3-oxoadipate-enol-lactone + H2O ⇌ 3-Oxoadipate + H+ | cytosol | 3.1.1.24 | tgl:HFZ77_08080 or pgq:FK545_10920 or thac:CSC3H3_10840 or acti:UA75_20155 or gph:GEMMAAP_15315 or elq:Ga0102493_111594 or phr:C6569_08075 | -
Succinyl-CoA:3-oxoadipate CoA-transferase | Succinyl-CoA + 3-Oxoadipate ⇌ Succinate + 3-Oxoadipyl-CoA | cytosol | 2.8.3.6 | salo:EF888_01220 or labt:FIU93_07000 | -
Catechol:oxygen 2,3-oxidoreductase(decyclizing) | Catechol + O2 → 2-Hydroxymuconic semialdehyde + H+ | cytosol | 1.13.11.2 | neo:CYG48_14375 or nno:NONO_c44050 or tgl:HFZ77_15850 | -
2,3-dihydroxybenzenesulfonate 2,3-dioxygenase | 3-Sulfocatechol + H2O + O2 → 2-Hydroxymuconate + 2 H+ + Sulfite | cytosol | 1.13.11.2 | neo:CYG48_14375 or nno:NONO_c44050 or tgl:HFZ77_15850 | -
4-oxalocrotonate tautomerase | 2-Hydroxymuconate ⇌ 4-Oxalocrotonate | cytosol | 5.3.2.-, 5.3.2.6 | rid:RIdsm_01631 or azt:TSH58p_26375 | -
4-Hydroxy-4-Methyl-2-Oxoglutarate Pyruvate-Lyase (Pyruvate-Forming) | Parapyruvate ⇌ 2 Pyruvate | cytosol | 4.1.3.17 | stre:GZL_00903 or tgl:HFZ77_06455 | -
4-Carboxy-4-Hydroxy-2-Oxoadipate Oxaloacetate-Lyase (Pyruvate-Forming) | 4-Carboxy-4-hydroxy-2-oxoadipate ⇌ Pyruvate + Oxaloacetate | cytosol | 4.1.3.17 | stre:GZL_00903 or tgl:HFZ77_06455 | -
4-Hydroxybenzoate,Nadph:Oxygen Oxidoreductase (3-Hydroxylating) | NADPH + O2 + H+ + 4-Hydroxybenzoate → H2O + NADP + Protocatechuate | cytosol | 1.14.13.2, 1.14.13.33 | tgl:HFZ77_07825 | -
Protocatechuate:oxygen 4,5-oxidoreductase (decyclizing) | Protocatechuate + O2 → 4-Carboxy-2-hydroxymuconate semialdehyde + H+ | cytosol | 1.13.11.8 | tgl:HFZ77_17795 or tgl:HFZ77_17790 | -
4-Hydroxybenzoate:CoA ligase (AMP-forming) | ATP + CoA + 4-Hydroxybenzoate → 4-Hydroxybenzoyl-CoA + PPi + AMP + H+ | cytosol | 6.2.1.27 | labt:FIU93_06225 | -
Benzoate:CoA ligase (AMP-forming) | ATP + CoA + Benzoate → Benzoyl-CoA + PPi + AMP + H+ | cytosol | 6.2.1.25 | labt:FIU93_06225 | -
benzoate 1,2-dioxygenase | NADH + O2 + H+ + Benzoate → cis-1,2-dihydroxybenzoate + NAD | cytosol | 1.14.12.10 | suld:B5M07_19095 or hoh:Hoch_5279 | -
rxn03898 | NADPH + O2 + H+ + Benzoate → NADP + cis-1,2-dihydroxybenzoate | cytosol | 1.14.12.10 | suld:B5M07_19095 or hoh:Hoch_5279 | -
rxn03864 | 2-Hydroxycyclohexane-1-carboxyl-CoA + NAD → 2-Oxocyclohexane-1-carbonyl-CoA + NADH + H+ | cytosol | 1.1.1.- | paby:Ga0080574_TMP176 or msg:MSMEI_5806 | -
rxn03871 | H2O + 2-Oxocyclohexane-1-carbonyl-CoA ⇌ Pimeloyl-CoA + H+ | cytosol | 3.1.2.- | paby:Ga0080574_TMP175 | -
2-Hydroxy-4-oxobutane-1,2,4-tricarboxylate 2,3-hydro-lyase | 4-Carboxy-4-hydroxy-2-oxoadipate ⇌ 4-Oxalomesaconate + H2O | cytosol | 4.2.1.83 | tgl:HFZ77_06460 | -
rxn07630 | 4-Oxalomesaconate ⇌ 4-Carboxy-2-hydroxyhexa-2,4-dienedioate | cytosol | 5.3.3.10 | tgl:HFZ77_06450 | -
2-Pyrone-4,6-dicarboxylate lactonohydrolase | H2O + 2-Pyrone-4,6-dicarboxylate ⇌ H+ + 4-Carboxy-2-hydroxyhexa-2,4-dienedioate | cytosol | 3.1.1.57 | tgl:HFZ77_17800 | -
(S)-3-Hydroxybutanoyl-CoA:NADP+ oxidoreductase | NADPH + H+ + Acetoacetyl-CoA ⇌ NADP + (S)-3-Hydroxybutyryl-CoA | cytosol | 1.1.1.157 | tgl:HFZ77_14005 | -
3-hydroxypimeloyl-CoA:NAD+ oxidoreductase | 3-Hydroxypimelyl-CoA + NAD ⇌ 3-Ketopimelyl-CoA + NADH + H+ | cytosol | 1.1.1.259 | tgl:HFZ77_05030 or tgl:HFZ77_06650 or cbw:RR42_s3042 or tgl:HFZ77_17045 or tgl:HFZ77_09915 | -
dicarboxylate 3oxoacyl-coa thiolase (c7:0) | 3-Ketopimelyl-CoA + CoA ⇌ Glutaryl-CoA + Acetyl-CoA | cytosol | 2.3.1.- | rut:FIU92_18315 or paby:Ga0080574_TMP170 or tgl:HFZ77_02770 | -
2-Carboxy-2,5-dihydro-5-oxofuran-2-acetate lyase (decyclizing) | 4-Carboxymuconolactone → 3-Carboxy-cis,cis-muconate + H+ | cytosol | 5.5.1.2 | sil:SPOA0432 | -
rxn03896 | Hexahydrobenzoic acid + ATP + CoA → Cyclohexane-1-carboxyl-CoA + PPi + AMP + H+ | cytosol | 6.2.1.- | paby:Ga0080574_TMP173 | -
4-Carboxy-2-Hydroxymuconate Semialdehyde Hemiacetal:Nadp+ 2-Oxidoreductase | 2-Hydroxy-2-hydropyrone-4,6-dicarboxylate + NADP ⇌ NADPH + H+ + 2-Pyrone-4,6-dicarboxylate | cytosol | 1.1.1.312, 1.2.1.45 | tgl:HFZ77_17810 | -
2-Hydroxy-2-hydropyrone-4,6-dicarboxylate:NAD+ 6-oxidoreductase | 2-Hydroxy-2-hydropyrone-4,6-dicarboxylate + NAD ⇌ NADH + H+ + 2-Pyrone-4,6-dicarboxylate | cytosol | 1.1.1.312, 1.2.1.45 | tgl:HFZ77_17810 | -

Subsystem: Benzoate degradation